Organism: Saccharopolyspora erythraea NRRL 2338, genome GCF_000062885.1 (Actinomycetota); 15 of 15 orthologous groups of one pathway present.

- AccA, Acetyl-CoA carboxylase alpha subunit (COG0825; EC 6.4.1.2): SACE_RS00125 (WP_009945664.1, 568 aa), SACE_RS18695 (WP_009947898.1, 445 aa)
- AccB, Biotin carboxyl carrier protein (COG0511): SACE_RS00130 (WP_009945663.1, 168 aa), SACE_RS25010 (WP_029621364.1, 79 aa)
- AccC, Biotin carboxylase (COG0439; EC 6.3.4.14): SACE_RS13225 (WP_021341770.1, 436 aa), SACE_RS20285 (WP_009946745.1, 425 aa), SACE_RS30415 (WP_011875020.1, 421 aa)
- AccD, Acetyl-CoA carboxylase beta subunit (COG0777; EC 6.4.1.2): SACE_RS00125 (WP_009945664.1, 568 aa), SACE_RS18695 (WP_009947898.1, 445 aa)
- FabD, Malonyl CoA-acyl carrier protein transacylase (COG0331; EC 2.3.1.39): SACE_RS07485 (WP_009947993.1, 309 aa), SACE_RS12755 (WP_009951128.1, 1522 aa), SACE_RS21690 (WP_011874360.1, 1568 aa)
- FabH, 3-oxoacyl-[acyl-carrier-protein] synthase III (COG0332; EC 2.3.1.41;EC 2.3.1.180): SACE_RS07480 (WP_009947994.1, 327 aa), SACE_RS16800 (WP_011874044.1, 330 aa), SACE_RS22145 (WP_009943566.1, 337 aa), SACE_RS25625 (WP_197537716.1, 373 aa), SACE_RS26530 (WP_011874750.1, 340 aa)
- FabG, 3-oxoacyl-[acyl-carrier-protein] reductase (COG1028; EC 1.1.1.100): SACE_RS00435 (WP_009949850.1, 252 aa), SACE_RS01105 (WP_009944886.1, 261 aa), SACE_RS01860 (WP_009946463.1, 252 aa), SACE_RS02445 (WP_009951288.1, 253 aa), SACE_RS09370 (WP_009942605.1, 252 aa), SACE_RS10785 (WP_009942918.1, 280 aa), SACE_RS11425 (WP_011873648.1, 2208 aa), SACE_RS11675 (WP_009947180.1, 258 aa), SACE_RS12270 (WP_009947218.1, 267 aa), SACE_RS12590 (WP_009951258.1, 256 aa), SACE_RS12625 (WP_031334623.1, 249 aa), SACE_RS12800 (WP_011873765.1, 4576 aa), SACE_RS13280 (WP_009950985.1, 264 aa), SACE_RS13335 (WP_009950908.1, 258 aa), SACE_RS13340 (WP_009950907.1, 262 aa), SACE_RS13385 (WP_009951518.1, 252 aa), SACE_RS15100 (WP_009945304.1, 264 aa), SACE_RS16350 (WP_009949614.1, 268 aa), SACE_RS16615 (WP_009942317.1, 246 aa), SACE_RS16700 (WP_009942296.1, 254 aa), SACE_RS17845 (WP_009946848.1, 274 aa), SACE_RS17875 (WP_009946840.1, 238 aa), SACE_RS18025 (WP_009948572.1, 247 aa), SACE_RS18165 (WP_009948533.1, 302 aa), SACE_RS18355 (WP_009949725.1, 234 aa), SACE_RS18690 (WP_009947899.1, 260 aa), SACE_RS19085 (WP_009944809.1, 246 aa), SACE_RS19475 (WP_009946699.1, 265 aa), SACE_RS19910 (WP_029621655.1, 686 aa), SACE_RS20140 (WP_009946784.1, 286 aa), SACE_RS20775 (WP_009948745.1, 1260 aa), SACE_RS21345 (WP_011874332.1, 277 aa), SACE_RS21690 (WP_011874360.1, 1568 aa), SACE_RS22315 (WP_009943523.1, 253 aa), SACE_RS22645 (WP_009943438.1, 199 aa), SACE_RS22825 (WP_009948410.1, 251 aa), SACE_RS23075 (WP_231849733.1, 192 aa), SACE_RS23115 (WP_011874451.1, 253 aa), SACE_RS23295 (WP_009948872.1, 248 aa), SACE_RS23990 (WP_011874525.1, 249 aa), SACE_RS23995 (WP_009951479.1, 226 aa), SACE_RS24420 (WP_009949943.1, 266 aa), SACE_RS24900 (WP_009942455.1, 243 aa), SACE_RS25840 (WP_009951215.1, 255 aa), SACE_RS25985 (WP_009949475.1, 253 aa), SACE_RS26040 (WP_009949461.1, 251 aa), SACE_RS26495 (WP_009944722.1, 1738 aa), SACE_RS27970 (WP_009943159.1, 305 aa), SACE_RS30040 (WP_009948510.1, 262 aa), SACE_RS32165 (WP_009943390.1, 268 aa), SACE_RS35255 (WP_009951470.1, 445 aa), SACE_RS38830 (WP_011874255.1, 3481 aa), SACE_RS39380 (WP_011874254.1, 5359 aa), SACE_RS39780 (WP_011874253.1, 1806 aa), SACE_RS39800 (WP_009942832.1, 912 aa)
- FabA, 3-hydroxymyristoyl/3-hydroxydecanoyl-[acyl carrier protein] dehydratase (COG0764; EC 4.2.1.59): SACE_RS00110 (WP_009945667.1, 2322 aa)
- FabI, Enoyl-[acyl-carrier-protein] reductase (COG0623; EC 1.3.1.9): SACE_RS18350 (WP_009949727.1, 255 aa)
- FabB, 3-oxoacyl-[acyl-carrier-protein] synthase (COG0304; EC 2.3.1.41): SACE_RS02980 (WP_009945155.1, 382 aa), SACE_RS07470 (WP_011873384.1, 414 aa), SACE_RS14400 (WP_009949640.1, 385 aa), SACE_RS20050 (WP_009947016.1, 413 aa), SACE_RS22185 (WP_011874387.1, 414 aa), SACE_RS26520 (WP_009944713.1, 407 aa), SACE_RS28515 (WP_009943746.1, 382 aa)
- PaaJ, Acetyl-CoA acetyltransferase (COG0183; EC 2.3.1.9): SACE_RS04380 (WP_009944150.1, 406 aa), SACE_RS05810 (WP_021341846.1, 499 aa), SACE_RS08955 (WP_011873477.1, 415 aa), SACE_RS13285 (WP_009950984.1, 382 aa), SACE_RS13315 (WP_009950912.1, 380 aa), SACE_RS19380 (WP_009944734.1, 375 aa), SACE_RS19465 (WP_009946701.1, 402 aa), SACE_RS29945 (WP_031334358.1, 395 aa), SACE_RS30575 (WP_009946005.1, 404 aa), SACE_RS35260 (WP_009951469.1, 425 aa)
- FadB, 3-hydroxyacyl-CoA dehydrogenase (COG1250; EC 1.1.1.35): SACE_RS08950 (WP_009947304.1, 699 aa), SACE_RS09315 (WP_009942619.1, 286 aa), SACE_RS18745 (WP_009947888.1, 320 aa), SACE_RS19440 (WP_009946708.1, 517 aa), SACE_RS24375 (WP_021341790.1, 666 aa), SACE_RS26115 (WP_231849788.1, 317 aa), SACE_RS30570 (WP_009946007.1, 737 aa)
- CaiD, Enoyl-CoA hydratase/carnithine racemase (COG1024; EC 4.2.1.17;EC 4.2.1.149): SACE_RS05025 (WP_009949795.1, 262 aa), SACE_RS07140 (WP_009947696.1, 346 aa), SACE_RS07170 (WP_009947690.1, 257 aa), SACE_RS08950 (WP_009947304.1, 699 aa), SACE_RS10710 (WP_011873594.1, 268 aa), SACE_RS13305 (WP_009950914.1, 262 aa), SACE_RS13345 (WP_011873815.1, 263 aa), SACE_RS13570 (WP_009947803.1, 286 aa), SACE_RS13835 (WP_009946402.1, 258 aa), SACE_RS14645 (WP_009950352.1, 267 aa), SACE_RS14960 (WP_009945342.1, 260 aa), SACE_RS15185 (WP_011873937.1, 275 aa), SACE_RS16725 (WP_143538155.1, 295 aa), SACE_RS18145 (WP_009948537.1, 255 aa), SACE_RS18755 (WP_009947886.1, 268 aa), SACE_RS19355 (WP_009944739.1, 254 aa), SACE_RS19485 (WP_231849700.1, 230 aa), SACE_RS22165 (WP_009943562.1, 247 aa), SACE_RS22170 (WP_009943561.1, 248 aa), SACE_RS23215 (WP_009948894.1, 261 aa), SACE_RS24375 (WP_021341790.1, 666 aa), SACE_RS26105 (WP_009950287.1, 259 aa), SACE_RS29795 (WP_009944346.1, 260 aa), SACE_RS30570 (WP_009946007.1, 737 aa)
- CaiA, Acyl-CoA dehydrogenase (COG1960; EC 1.3.99.-): SACE_RS00070 (WP_009945678.1, 591 aa), SACE_RS00120 (WP_009945665.1, 589 aa), SACE_RS03175 (WP_021341619.1, 381 aa), SACE_RS07135 (WP_009947697.1, 389 aa), SACE_RS09360 (WP_009942608.1, 397 aa), SACE_RS13320 (WP_009950911.1, 405 aa), SACE_RS13330 (WP_009950909.1, 405 aa), SACE_RS13395 (WP_009951515.1, 374 aa), SACE_RS13825 (WP_011873855.1, 386 aa), SACE_RS14965 (WP_009945341.1, 547 aa), SACE_RS15155 (WP_011873936.1, 382 aa), SACE_RS15190 (WP_009945281.1, 379 aa), SACE_RS15715 (WP_009945570.1, 385 aa), SACE_RS16840 (WP_009942259.1, 380 aa), SACE_RS16990 (WP_011874056.1, 397 aa), SACE_RS17300 (WP_009942130.1, 402 aa), SACE_RS17305 (WP_009942129.1, 443 aa), SACE_RS17365 (WP_011874073.1, 385 aa), SACE_RS19375 (WP_009944735.1, 381 aa), SACE_RS19435 (WP_009946709.1, 383 aa), SACE_RS19700 (WP_009946637.1, 400 aa), SACE_RS19705 (WP_011874226.1, 407 aa), SACE_RS20010 (WP_009947026.1, 406 aa), SACE_RS22255 (WP_011874390.1, 388 aa), SACE_RS22745 (WP_009948426.1, 466 aa), SACE_RS23900 (WP_021341521.1, 390 aa), SACE_RS24285 (WP_081468368.1, 457 aa), SACE_RS24310 (WP_009948927.1, 394 aa), SACE_RS24380 (WP_009949954.1, 393 aa), SACE_RS24940 (WP_009942447.1, 644 aa), SACE_RS25980 (WP_009949476.1, 402 aa), SACE_RS25990 (WP_011874702.1, 395 aa), SACE_RS25995 (WP_009949473.1, 369 aa), SACE_RS26120 (WP_009950283.1, 393 aa), SACE_RS26515 (WP_009944715.1, 650 aa), SACE_RS27315 (WP_009948211.1, 392 aa), SACE_RS30605 (WP_009945998.1, 380 aa), SACE_RS33950 (WP_009946125.1, 383 aa), SACE_RS34965 (WP_009944486.1, 614 aa), SACE_RS35580 (WP_009945757.1, 653 aa)
- AcpP, Acyl carrier protein (COG0236): SACE_RS00090 (WP_009945673.1, 95 aa), SACE_RS00100 (WP_009945670.1, 1314 aa), SACE_RS03545 (WP_011873138.1, 3567 aa), SACE_RS07475 (WP_009947996.1, 79 aa), SACE_RS11425 (WP_011873648.1, 2208 aa), SACE_RS11435 (WP_009950137.1, 97 aa), SACE_RS12795 (WP_009948603.1, 2117 aa), SACE_RS12800 (WP_011873765.1, 4576 aa), SACE_RS13945 (WP_009946373.1, 4132 aa), SACE_RS15620 (WP_021341767.1, 1302 aa), SACE_RS20045 (WP_011874252.1, 95 aa), SACE_RS22150 (WP_009943565.1, 86 aa), SACE_RS25630 (WP_011874676.1, 1730 aa), SACE_RS26495 (WP_009944722.1, 1738 aa), SACE_RS26525 (WP_009944711.1, 79 aa), SACE_RS37120 (WP_011873139.1, 3171 aa), SACE_RS37365 (WP_143538063.1, 3514 aa), SACE_RS38830 (WP_011874255.1, 3481 aa), SACE_RS39380 (WP_011874254.1, 5359 aa), SACE_RS39780 (WP_011874253.1, 1806 aa)

Pathway or system: Fatty acids biosynthesis.
